# Drug metabolism - cytochrome P450 - Pieris rapae (cabbage white)
KEGG pathway prap00982
Organism: Pieris rapae (cabbage white) (Eukaryotes > Animals > Insects > Lepidoptera)
Genes are placed on KEGG's reference pathway by orthology. The organism may not use every step.
Class: Metabolism > Xenobiotics biodegradation and metabolism

## Reactions
  Morphine (BAN) => Morphine-3-glucuronide. Morphine + UDP-glucuronate <=> Morphine-3-glucuronide + UDP (R08262, EC 2.4.1.17). Catalysed by glucuronosyltransferase: 110993567, Ugt2 (110993632), UGT47A1 (110993087), 110995626, 111001681, 111001697, 111003288, 111003289, 111003292, 111003420, 111003436, 111003437, 110995915, 110995916, UGT44A1 (110995909), 110999362, 110999365, 110999367, 111003419, 110999237, 110999238, 110999246, 111000255, 111000256, 123689113, 110995072, 123689737, 111000249, 123689950, 123689984.
  Morphine (BAN) => Morphine-6-glucuronide. Morphine + UDP-glucuronate <=> Morphine-6-glucuronide + UDP (R08263, EC 2.4.1.17). Catalysed by glucuronosyltransferase: 110993567, Ugt2, UGT47A1, 110995626, 111001681, 111001697, 111003288, 111003289, 111003292, 111003420, 111003436, 111003437, 110995915, 110995916, UGT44A1, 110999362, 110999365, 110999367, 111003419, 110999237, 110999238, 110999246, 111000255, 111000256, 123689113, 110995072, 123689737, 111000249, 123689950, 123689984.
  Codeine (USP) => Codeine-6-glucuronide. UDP-glucuronate + Codeine <=> UDP + Codeine-6-glucuronide (R08261, EC 2.4.1.17). Catalysed by glucuronosyltransferase: 110993567, Ugt2, UGT47A1, 110995626, 111001681, 111001697, 111003288, 111003289, 111003292, 111003420, 111003436, 111003437, 110995915, 110995916, UGT44A1, 110999362, 110999365, 110999367, 111003419, 110999237, 110999238, 110999246, 111000255, 111000256, 123689113, 110995072, 123689737, 111000249, 123689950, 123689984.
  Aldophosphamide => 4-Glutathionyl cyclophosphamide. Aldophosphamide + Glutathione <=> 4-Glutathionyl cyclophosphamide + H2O (R08280, EC 2.5.1.18). Catalysed by glutathione S-transferase: 111001050, 111001053, 111002680, 111002681, GSTd1 (110998893), 111001088, 111001295, GSTt1 (111001296), 110993324, 111000241, 111000244, GSTd2 (111001578), 123689686, 123690204; prostaglandin-H2 D-isomerase / glutathione transferase: 110993924, 110993925, 110993926, 110993937, 110993939, 110993940, 111003791, 123690111.
  Aldophosphamide => Alcophosphamide. Aldophosphamide + NADH + H+ <=> Alcophosphamide + NAD+ (R08281, EC 1.1.1.1). Catalysed by S-(hydroxymethyl)glutathione dehydrogenase / alcohol dehydrogenase: Fdh (111003443).
  Aldophosphamide => Carboxyphosphamide. Aldophosphamide + NAD+ + H2O <=> Carboxyphosphamide + NADH + H+ (R08282, EC 1.2.1.5). Catalysed by aldehyde dehydrogenase (NAD(P)+): Aldh-III (111002674).
  Aldophosphamide => Carboxyphosphamide. Aldophosphamide + NADP+ + H2O <=> Carboxyphosphamide + NADPH + H+ (R08283, EC 1.2.1.5). Catalysed by aldehyde dehydrogenase (NAD(P)+): Aldh-III.
  2-Phenyl-1,3-propanediol monocarbamate => 3-Carbamoyl-2-phenylpropionaldehyde. 2-Phenyl-1,3-propanediol monocarbamate + NAD+ <=> 3-Carbamoyl-2-phenylpropionaldehyde + NADH + H+ (R08306, EC 1.1.1.1). Catalysed by S-(hydroxymethyl)glutathione dehydrogenase / alcohol dehydrogenase: Fdh.
  3-Carbamoyl-2-phenylpropionaldehyde => 3-Carbamoyl-2-phenylpropionic acid. 3-Carbamoyl-2-phenylpropionaldehyde + NAD+ + H2O <=> 3-Carbamoyl-2-phenylpropionic acid + NADH + H+ (R08307, EC 1.2.1.5). Catalysed by aldehyde dehydrogenase (NAD(P)+): Aldh-III.
  4-Hydroxy-5-phenyltetrahydro-1,3-oxazin-2-one => 5-Phenyl-1,3-oxazinane-2,4-dione. 4-Hydroxy-5-phenyltetrahydro-1,3-oxazin-2-one + NAD+ <=> 5-Phenyl-1,3-oxazinane-2,4-dione + NADH + H+ (R08310, EC 1.1.1.1). Catalysed by S-(hydroxymethyl)glutathione dehydrogenase / alcohol dehydrogenase: Fdh.
  Didemethylcitalopram => Citalopram aldehyde. Didemethylcitalopram + H2O + Oxygen <=> Citalopram aldehyde + Ammonia + Hydrogen peroxide (R08348, EC 1.4.3.4). Catalysed by monoamine oxidase: shps (110993663).
  Demethylcitalopram => Citalopram aldehyde. Demethylcitalopram + Oxygen + H2O <=> Citalopram aldehyde + Methylamine + Hydrogen peroxide (R08347, EC 1.4.3.4). Catalysed by monoamine oxidase: shps.
  Citalopram (USP/INN) => Citalopram aldehyde. Citalopram + Oxygen + H2O <=> Citalopram aldehyde + Dimethylamine + Hydrogen peroxide (R08346, EC 1.4.3.4). Catalysed by monoamine oxidase: shps.

## Compounds on the reference map, across all species
Acrolein; Morphine; Hydroxytamoxifen; Codeine; Chloroacetaldehyde; Carbamazepine; Ifosfamide; Lidocaine; Tamoxifen; Methadone; Valproic acid; Oxcarbazepine; 10-Hydroxycarbazepine; Dihydroxycarbazepine; Carbamazepine-10,11-epoxide; Felbamate; Citalopram; 4-Hydroxycyclophosphamide; 4-Ketocyclophosphamide; Aldophosphamide; Carboxyphosphamide; Phosphoramide mustard; Cyclophosphamide; Levomethadyl acetate; 2,6-Dimethylaniline; 4-Glutathionyl cyclophosphamide; Normorphine; alpha-Hydroxytamoxifen; Tamoxifen N-oxide; N-Desmethyltamoxifen; Endoxifen; N,N-Didesmethyltamoxifen; alpha-Hydroxy-N-desmethyltamoxifen; Dechloroethylcyclophosphamide; Alcophosphamide; Nornitrogen mustard; 4-Hydroxyifosfamide; 4-Ketoifosfamide; 2-Dechloroethylifosfamide; Aldoifosfamide; Carboxyifosfamide; Alcoifosfamide; Isophosphoramide mustard; 3-Hydroxylidocaine; Monoethylglycinexylidide; Glycinexylidide; 4-Hydroxy-2,6-dimethylaniline; 2-Amino-3-methylbenzoate; 3-Hydroxymonoethylglycinexylidide; Norcodeine; Codeine-6-glucuronide; Morphine-6-glucuronide; 2-Hydroxyfelbamate; p-Hydroxyfelbamate; 2-Phenyl-1,3-propanediol monocarbamate; 3-Carbamoyl-2-phenylpropionaldehyde; 3-Carbamoyl-2-phenylpropionic acid; Atropaldehyde; 4-Hydroxy-5-phenyltetrahydro-1,3-oxazin-2-one; 5-Phenyl-1,3-oxazinane-2,4-dione; 2-Hydroxycarbamazepine; 3-Hydroxycarbamazepine; 2,3-Dihydroxycarbamazepine; 2-Hydroxyiminostilbene; 2H-Dibenz[b,f]azepin-2-one; Carbamazepine-o-quinone; Citalopram N-oxide; Demethylcitalopram; Didemethylcitalopram; Citalopram propionic acid; Citalopram aldehyde; Morphine-3-glucuronide; 2-n-Propyl-4-pentenoic acid; 4-Hydroxyvalproic acid; 5-Hydroxyvalproic acid; 3-Hydroxyvalproic acid; 3-Oxovalproic acid; 2-n-Propyl-2-pentenoic acid; 2-n-Propyl-3-pentenoic acid; 2-n-Propyl-4-oxopentanoic acid; 2-Propyl-2,4-pentadienoic acid; 2-Propylsuccinic acid; 2-Propylglutaric acid; 2-Ethylidene-1,5-dimethyl-3,3-diphenylpyrrolidine; 2-Ethyl-5-methyl-3,3-diphenyl-1-pyrroline; L-alpha-Acetyl-N-normethadol; L-alpha-Acetyl-N,N-dinormethadol
